Pathway: Quorum sensing - Bacillus cytotoxicus
KEGG pathway bcy02024
Organism: Bacillus cytotoxicus (Prokaryotes > Bacteria > Bacilli > Bacillus)
Genes are placed on KEGG's reference pathway by orthology. The organism may not use every step.
Class: Cellular Processes > Cellular community - prokaryotes

Quorum sensing (QS) is a regulatory system that allows bacteria to share information about cell density and adjust gene expression accordingly. All QS bacteria produce and release chemical signal molecules called autoinducers (AIs) that increase in concentration as a function of cell density. The most commonly studied AIs belong to one of the following three categories: acylated homoserine lactones, also referred to as AI-1, used by Gram-negative bacteria; peptide signals, used by Gram-positive bacteria; and AI-2, used by both Gram-negative and Gram-positive bacteria. QS can be divided into at least 4 steps: production of AIs by the bacterial cell; release of AIs, either actively or passively, into the surrounding environment; recognition of AIs by specific receptors; and leading to changes in gene regulation once they exceed a threshold concentration. The processes controlled by QS include virulence, competence, conjugation, antibiotic production, motility, sporulation, and biofilm formation.

## Interactions and regulation (reference wiring, genes placed by orthology)
Key: -> activation, -| inhibition, => induced expression, =| repressed expression, --- binding, -+- dissociation, ..> indirect effect, -/- lost interaction, ... state change.
Bcer98_3461 [luxS] is linked to R-THMF (relation type not given)
Bcer98_0696 [comP] -> Bcer98_0697 [comA] (phosphorylation)
Bcer98_3738 [rapA] -| Bcer98_3857 [spo0F] (dephosphorylation)
Bcer98_3857 [spo0F] -> Bcer98_2865 [spo0A] (phosphorylation)
Bcer98_3156 [spo0B] -> Bcer98_2865 [spo0A] (phosphorylation)
Bcer98_3868 [papR] is linked to Bcer98_3869 [plcR] via PapR peptide
Bcer98_3869 [plcR] => Bcer98_3869 [plcR]; Bcer98_3868 [papR]; Bcer98_0567 [plc]; Bcer98_1465 [nheA]/Bcer98_1466 [nheBC]/Bcer98_1467 [nheBC]; Bcer98_3622 [nprB]; Bcer98_0514 [nprR]

## Genes
Bcer98_3461: quorum-sensing autoinducer 2 (AI-2), LuxS [K07173; EC 4.4.1.21]
Bcer98_2390: RNA chaperone Hfq [K03666]
Bcer98_0840: AMP-dependent synthetase and ligase [K01897; EC 6.2.1.3]
Bcer98_3226: AMP-dependent synthetase and ligase [K01897; EC 6.2.1.3]
Bcer98_2808: riboflavin biosynthesis protein RibD [K11752; EC 3.5.4.26, 1.1.1.193]
Bcer98_0190: extracellular solute-binding protein family 5 [K15580]
Bcer98_1436: 4-phytase [K15580]
Bcer98_1461: extracellular solute-binding protein family 5 [K15580]
Bcer98_1532: 4-phytase [K15580]
Bcer98_1935: 4-phytase [K15580]
Bcer98_2242: extracellular solute-binding protein family 5 [K15580]
Bcer98_2243: extracellular solute-binding protein family 5 [K15580]
Bcer98_0897: binding-protein-dependent transport systems inner membrane component [K15581]
Bcer98_0898: binding-protein-dependent transport systems inner membrane component [K15582]
Bcer98_0899: oligopeptide/dipeptide ABC transporter, ATPase subunit [K15583]
Bcer98_0900: ABC transporter-related protein [K10823]
Bcer98_0219: extracellular solute-binding protein family 5 [K02035]
Bcer98_0551: extracellular solute-binding protein family 5 [K02035]
Bcer98_0902: extracellular solute-binding protein family 5 [K02035]
Bcer98_0186: binding-protein-dependent transport systems inner membrane component [K02033]
Bcer98_0220: binding-protein-dependent transport systems inner membrane component [K02033]
Bcer98_0553: binding-protein-dependent transport systems inner membrane component [K02033]
Bcer98_0187: binding-protein-dependent transport systems inner membrane component [K02034]
Bcer98_0221: binding-protein-dependent transport systems inner membrane component [K02034]
Bcer98_0552: binding-protein-dependent transport systems inner membrane component [K02034]
Bcer98_1569: binding-protein-dependent transport systems inner membrane component [K02034]
Bcer98_0188: oligopeptide/dipeptide ABC transporter, ATPase subunit [K02031]
Bcer98_0222: oligopeptide/dipeptide ABC transporter, ATPase subunit [K02031]
Bcer98_0555: oligopeptide/dipeptide ABC transporter, ATPase subunit [K02031]
Bcer98_0189: ABC transporter-related protein [K02032]
Bcer98_0223: oligopeptide/dipeptide ABC transporter, ATPase subunit [K02032]
Bcer98_0554: ABC transporter-related protein [K02032]
Bcer98_3610: 60 kDa inner membrane insertion protein [K03217]
Bcer98_4026: 60 kDa inner membrane insertion protein [K03217]
Bcer98_0696: integral membrane sensor signal transduction histidine kinase [K07680; EC 2.7.13.3]
Bcer98_0697: two component transcriptional regulator, LuxR family [K07691]
Bcer98_0856: ComK family protein [K02250]
Bcer98_3782: ComK family protein [K02250]
Bcer98_3127: protein-export membrane protein SecD [K12257]
Bcer98_0089: preprotein translocase, SecE subunit [K03073]
Bcer98_3675: preprotein translocase, SecG subunit [K03075]
Bcer98_0124: preprotein translocase, SecY subunit [K03076]
Bcer98_1843: preprotein translocase, SecY subunit [K03076]
Bcer98_3133: preprotein translocase, YajC subunit [K03210]
Bcer98_0711: preprotein translocase, SecA subunit [K03070; EC 7.4.2.8]
Bcer98_3726: preprotein translocase, SecA subunit [K03070; EC 7.4.2.8]
Bcer98_2499: signal recognition particle-docking protein FtsY [K03110]
Bcer98_2497: signal recognition particle protein [K03106; EC 3.6.5.4]
Bcer98_3738: response regulator aspartate phosphatase [K06359; EC 3.1.-.-]
Bcer98_3857: response regulator receiver protein [K02490]
Bcer98_3156: signal transduction histidine kinase regulating citrate/malate metabolism [K06375; EC 2.7.-.-]
Bcer98_2865: response regulator receiver protein [K07699]
Bcer98_3868: PapR family protein [K20390]
Bcer98_3622: peptidase M4 thermolysin [K08777; EC 3.4.24.-]
Bcer98_3869: helix-turn-helix domain protein [K20391]
Bcer98_0567: Phospholipase C [K01114; EC 3.1.4.3]
Bcer98_1465: haemolytic enterotoxin [K11033]
Bcer98_1466: haemolytic enterotoxin [K11034]
Bcer98_1467: haemolytic enterotoxin [K11034]
Bcer98_0514: helix-turn-helix domain protein [K20480]
Bcer98_1570: binding-protein-dependent transport systems inner membrane component
